Organism: Oryza sativa ssp. japonica
Source: MapMan bin assignment (PLAZA 5.0)

Genes assigned to this bin (2):
- LOC4335342 (NAD-dependent protein deacetylase SRT1-like)
- LOC4351669 (NAD-dependent protein deacylase SRT2)

MapMan bin: Chromatin organisation > post-translational histone modification > histone deacetylation > SIRTUIN histone deacetylase
Identifier: 12.3.2.3
Parent bin: Chromatin organisation > post-translational histone modification > histone deacetylation
